Organism: Qipengyuania pelagi. Proteins placed by automatic annotation (unreviewed entries).

Sub-pathway: CDP-diacylglycerol from sn-glycerol 3-phosphate
Step 3 of 3: phosphatidate cytidylyltransferase (EC 2.7.7.41). Genes: GRI47_06700 (A0A844Y9L1)
  a 1,2-diacyl-sn-glycero-3-phosphate + CTP + H(+) = a CDP-1,2-diacyl-sn-glycerol + diphosphate [RHEA:16229]

Pathway: CDP-diacylglycerol biosynthesis (phospholipid metabolism) in Qipengyuania pelagi.
